Lipoprotein biosynthesis (diacylglyceryl transfer) in Paenibacillus nanensis

Class: Protein modification. Proteins placed by automatic annotation (unreviewed entries).

Member: phosphatidylglycerol--prolipoprotein diacylglyceryl transferase (EC 2.5.1.145). Genes: lgt (D3P08_26820, A0A3A1URV0)
  L-cysteinyl-[prolipoprotein] + a 1,2-diacyl-sn-glycero-3-phospho-(1'-sn-glycerol) = an S-1,2-diacyl-sn-glyceryl-L-cysteinyl-[prolipoprotein] + sn-glycerol 1-phosphate + H(+) [RHEA:56712]
